# Lipid metabolism > galactolipid and sulfolipid biosynthesis > phosphatidate phosphatase

Organism: Magnolia biondii
Source: MapMan bin assignment (PLAZA 5.0)

Genes assigned to this bin (3):
- MBI02_g02962_MAGBIO
- MBI14_g16289_MAGBIO
- MBI19_g13776_MAGBIO

Identifier: 5.3.1
Parent bin: Lipid metabolism > galactolipid and sulfolipid biosynthesis
